EMBL GEMs Flavobacterium gilvum EM1308: Oxidative Phosphorylation
Organism: Flavobacterium gilvum EM1308
12 reactions and 16 genes.
The model file names no subsystems; reactions are grouped by the subsystem or pathway that their identifiers have in BiGG, VMH, KEGG or MetaCyc, so a group may be only a fragment of its pathway.

1. Cytochrome c oxidase, synechocystis (2 protons) (CYO1bpp_syn)
   4 H+ [cytosol] + 0.5 O2 [periplasm] + 2 Ferrocytochrome c6 [periplasm] → 2 H+ [periplasm] + H2O [periplasm] + 2 Ferricytochrome c6 [periplasm]
   Genes: WP_035633629.1 and WP_035633633.1 and WP_035637526.1

2. Glucose dehydrogenase (ubiquinone-8 as acceptor) (periplasm) (GLCDpp)
   Ubiquinone-8 [cytosol] + D-Glucose [periplasm] + H2O [periplasm] → Ubiquinol-8 [cytosol] + D-Gluconate [periplasm] + H+ [periplasm]
   Genes: WP_035633548.1

3. L-Lactate dehydrogenase (ubiquinone) (L_LACD2), EC 1.1.2.3
   L-Lactate + Ubiquinone-8 → Pyruvate + Ubiquinol-8  (cytosol)
   Genes: WP_035635252.1 and WP_035635254.1 and WP_035635783.1

4. L-Lactate dehydrogenase (menaquinone) (L_LACD3), EC 1.1.2.3
   L-Lactate + Menaquinone 8 → Menaquinol 8 + Pyruvate  (cytosol)
   Genes: WP_035635252.1 and WP_035635254.1 and WP_035635783.1

5. NADH dehydrogenase (menaquinone-8 & 0 protons) (NADH10)
   H+ + Menaquinone 8 + NADH → Menaquinol 8 + NAD+  (cytosol)
   Genes: WP_035635170.1

6. NADH dehydrogenase (ubiquinone-8 ) (NADH5)
   H+ + NADH + Ubiquinone-8 → NAD+ + Ubiquinol-8  (cytosol)
   Genes: WP_035635170.1

7. NADPH Quinone Reductase (Ubiquinone-8) (NADPHQR2)
   H+ + NADPH + Ubiquinone-8 → NADP+ + Ubiquinol-8  (cytosol)
   Genes: WP_035639200.1

8. NADPH Quinone Reductase (Menaquinone-8) (NADPHQR3)
   H+ + Menaquinone 8 + NADPH → Menaquinol 8 + NADP+  (cytosol)
   Genes: WP_035639200.1

9. Thioredoxin reductase (NADPH) (TRDR), EC 1.8.1.9
   H+ + NADPH + Oxidized thioredoxin → NADP+ + Reduced thioredoxin  (cytosol)
   Genes: WP_035633591.1 or WP_035639723.1 or WP_035640823.1 or WP_051877761.1 or WP_051877923.1 or (WP_025572826.1 and WP_035640823.1) or (WP_035640823.1 and WP_035640935.1) or (WP_035640823.1 and WP_051877761.1)

10. Dimethyl sulfoxide reductase (Demethylmenaquinol 8) (DMSOR2e)
   2-Demethylmenaquinol 8 [cytosol] + Dimethyl sulfoxide [extracellular space] → 2-Demethylmenaquinone 8 [cytosol] + Dimethyl sulfide [extracellular space] + H2O [extracellular space]

11. NADH dehydrogenase (demethylmenaquinone-8 & 0 protons) (NADH9)
   2-Demethylmenaquinone 8 + H+ + NADH → 2-Demethylmenaquinol 8 + NAD+  (cytosol)
   Genes: WP_035635170.1

12. NADPH Quinone Reductase (2-Demethylmenaquinone-8) (NADPHQR4)
   2-Demethylmenaquinone 8 + H+ + NADPH → 2-Demethylmenaquinol 8 + NADP+  (cytosol)
   Genes: WP_035639200.1

Genes: WP_035633629.1, WP_035633633.1, WP_035637526.1, WP_035633548.1, WP_035635252.1, WP_035635254.1, WP_035635783.1, WP_035635170.1, WP_035639200.1, WP_035633591.1, WP_035639723.1, WP_035640823.1, WP_051877761.1, WP_051877923.1, WP_025572826.1, WP_035640935.1